MapMan bin: RNA biosynthesis > DNA-dependent RNA polymerase (Pol) complexes > Pol I catalytic components > subunit 1
Species: Brassica napus
Database: MapMan bin assignment (PLAZA 5.0)
Identifier: 15.1.1.1
Parent bin: RNA biosynthesis > DNA-dependent RNA polymerase (Pol) complexes > Pol I catalytic components

Genes assigned to this bin (4):
A07p23580, A09p50510, C06p24710, C08p33230
